EMBL GEMs Streptacidiphilus melanogenes NBRC 103184: Pyrimidine metabolism
Organism: Streptacidiphilus melanogenes NBRC 103184
4 reactions and 3 genes.
The model file names no subsystems; reactions are grouped by the subsystem or pathway that their identifiers have in BiGG, VMH, KEGG or MetaCyc, so a group may be only a fragment of its pathway.

1. DCTP deaminase, EC 3.5.4.13
   CTP + H+ + H2O => Ammonium + UTP  (cytosol)
   Genes: WP_042378691.1

2. ITP:cytidine 5'-phosphotransferase, EC 2.7.1.48
   Cytidine + ITP => CMP + H+ + IDP  (cytosol)
   Genes: WP_042384775.1

3. Thymidylate synthase (FAD dependent), EC 2.1.1.148
   DUMP + H+ + 5,10-Methylenetetrahydrofolate + Nicotinamide adenine dinucleotide phosphate - reduced => DTMP + Nicotinamide adenine dinucleotide phosphate + 5,6,7,8-Tetrahydrofolate  (cytosol)
   Genes: WP_084725787.1

4. Uridine kinase (ITP:Uridine), EC 2.7.1.48
   ITP + Uridine => H+ + IDP + UMP  (cytosol)
   Genes: WP_042384775.1

Genes: WP_042378691.1, WP_042384775.1, WP_084725787.1